Naphthalene degradation - Spirosoma aureum
KEGG pathway spib00626
Organism: Spirosoma aureum (Prokaryotes > Bacteria > Bacteroidota > Spirosoma)
Projected from a reference pathway through KEGG orthologs, so not all of it need apply to this organism.
Class: Metabolism > Xenobiotics biodegradation and metabolism

Reactions
- 1-Hydroxymethylnaphthalene => 1-Naphthaldehyde. 1-Hydroxymethylnaphthalene + NAD+ <=> 1-Naphthaldehyde + NADH + H+ (R06917, EC 1.1.1.1). Catalysed by alcohol dehydrogenase, propanol-preferring: adhP (G8759_02785), G8759_22175.
- (2-Naphthyl)methanol => 2-Naphthaldehyde. (2-Naphthyl)methanol + NAD+ <=> 2-Naphthaldehyde + NADH + H+ (R06927, EC 1.1.1.1). Catalysed by alcohol dehydrogenase, propanol-preferring: adhP, G8759_22175.
